AGORA2 Parapedobacter koreensis Jip14: Glutamate metabolism
Organism: Parapedobacter koreensis Jip14
9 reactions and 8 genes.
Reactions are grouped by the subsystem they have in other AGORA2 strains.

1. 1-pyrroline-5-carboxylate dehydrogenase, EC 1.5.1.12
   1-Pyrroline-5-carboxylate + 2 H2O + NAD+ -> L-glutamate + H+ + NADH  (cytoplasm)
   Genes: Parapedobacter_koreensis_Jip14__.RAST.CDS.1540

2. Glutamine Synthetase, EC 6.3.1.2
   ATP + L-glutamate + Ammonium -> ADP + L-glutamine + H+ + phosphate  (cytoplasm)
   Genes: Parapedobacter_koreensis_Jip14__.RAST.CDS.2567

3. glutaminase, EC 1.4.1.13, 1.4.7.1, 3.5.1.2, 3.5.1.38, 4.3.3.6, 6.3.4.2, 6.3.5.2, 6.3.5.4, 6.3.5.5
   L-glutamine + H2O -> L-glutamate + Ammonium  (cytoplasm)
   Genes: Parapedobacter_koreensis_Jip14__.RAST.CDS.615

4. glutamate dehydrogenase (NAD), EC 1.4.1.4
   L-glutamate + H2O + NAD+ -> 2-Oxoglutarate + H+ + NADH + Ammonium  (cytoplasm)
   Genes: Parapedobacter_koreensis_Jip14__.RAST.CDS.294

5. D-alanine transaminase, EC 2.6.1.21
   2-Oxoglutarate + D-alanine <-> D-Glutamate + Pyruvate  (cytoplasm)
   Genes: Parapedobacter_koreensis_Jip14__.RAST.CDS.4690

6. glutamate racemase, EC 5.1.1.3
   D-Glutamate <-> L-glutamate  (cytoplasm)
   Genes: Parapedobacter_koreensis_Jip14__.RAST.CDS.4065

7. glutamate dehydrogenase (NADP), EC 1.4.1.4
   L-glutamate + H2O + NADP+ <-> 2-Oxoglutarate + H+ + NADPH + Ammonium  (cytoplasm)
   Genes: Parapedobacter_koreensis_Jip14__.RAST.CDS.294

8. L-Glutamate:NADP+ oxidoreductase (transaminating), EC 1.4.1.13
   2 L-glutamate + NADP+ <-> 2-Oxoglutarate + L-glutamine + H+ + NADPH  (cytoplasm)
   Genes: Parapedobacter_koreensis_Jip14__.RAST.CDS.4303 and Parapedobacter_koreensis_Jip14__.RAST.CDS.4304

9. 1-pyrroline-5-carboxylate dehydrogenase, EC 1.5.1.12
   L-Glutamate 5-semialdehyde + H2O + NAD+ -> L-glutamate + 2 H+ + NADH  (cytoplasm)
   Genes: Parapedobacter_koreensis_Jip14__.RAST.CDS.1540